DTTP biosynthesis in Kriegella aquimaris

Class: Pyrimidine metabolism. Proteins placed by automatic annotation (unreviewed entries).

Member: thymidylate synthase (EC 2.1.1.45). Genes: thyA (SAMN04488514_104170, A0A1G9PV32)
  dUMP + (6R)-5,10-methylene-5,6,7,8-tetrahydrofolate = 7,8-dihydrofolate + dTMP [RHEA:12104]
